Combined Cerebellar and Peripheral Ataxia with Hearing Loss and Diabetes Mellitus
Mus musculus, Rat Genome Database disease ontology annotations

Identifier: DOID:9000609
Synonyms: ACPHD; DNAJC3-RELATED CONDITION; JUVENILE-ONSET DIABETES MELLITUS-CENTRAL AND PERIPHERAL NEURODEGENERATION SYNDROME
Parent terms: is a cerebellar ataxia; is a Hearing Loss; is a diabetes mellitus
Evidence codes: ISO sequence orthology

Genes annotated directly (1):
- Dnajc3 (DnaJ heat shock protein family (Hsp40) member C3): ISO from OMIM; ISO from ClinVar PMID:25741868
